IMP biosynthesis via de novo pathway in Pelecanoides urinatrix

Class: Purine metabolism. Proteins placed by automatic annotation (unreviewed entries).

Sub-pathway: 5-amino-1-(5-phospho-D-ribosyl)imidazole from N(2)-formyl-N(1)-(5-phospho-D-ribosyl)glycinamide
Step 2 of 2: phosphoribosylformylglycinamidine cyclo-ligase (EC 6.3.3.1); phosphoribosylamine--glycine ligase (EC 6.3.4.13); phosphoribosylglycinamide formyltransferase 1 (EC 2.1.2.2). Genes: Gart_1 (PELURI_R09605, A0A7L3BRS3)
  2-formamido-N(1)-(5-O-phospho-beta-D-ribosyl)acetamidine + ATP = 5-amino-1-(5-phospho-beta-D-ribosyl)imidazole + ADP + phosphate + H(+) [RHEA:23032]
  5-phospho-beta-D-ribosylamine + glycine + ATP = N(1)-(5-phospho-beta-D-ribosyl)glycinamide + ADP + phosphate + H(+) [RHEA:17453]
  N(1)-(5-phospho-beta-D-ribosyl)glycinamide + (6R)-10-formyltetrahydrofolate = N(2)-formyl-N(1)-(5-phospho-beta-D-ribosyl)glycinamide + (6S)-5,6,7,8-tetrahydrofolate + H(+) [RHEA:15053]

Sub-pathway: 5-amino-1-(5-phospho-D-ribosyl)imidazole-4-carboxamide from 5-amino-1-(5-phospho-D-ribosyl)imidazole-4-carboxylate
Step 2 of 2: adenylosuccinate lyase (EC 4.3.2.2). Genes: Adsl (PELURI_R10599, A0A7L3CJX2)
  N(6)-(1,2-dicarboxyethyl)-AMP = fumarate + AMP [RHEA:16853]
  (2S)-2-[5-amino-1-(5-phospho-beta-D-ribosyl)imidazole-4-carboxamido]succinate = 5-amino-1-(5-phospho-beta-D-ribosyl)imidazole-4-carboxamide + fumarate [RHEA:23920]

Sub-pathway: IMP from 5-formamido-1-(5-phospho-D-ribosyl)imidazole-4-carboxamide
Step 1 of 1: IMP cyclohydrolase (EC 3.5.4.10); phosphoribosylaminoimidazolecarboxamide formyltransferase (EC 2.1.2.3). Genes: Atic (PELURI_R12429, A0A7L3BPJ9)
  IMP + H2O = 5-formamido-1-(5-phospho-D-ribosyl)imidazole-4-carboxamide [RHEA:18445]
  (6R)-10-formyltetrahydrofolate + 5-amino-1-(5-phospho-beta-D-ribosyl)imidazole-4-carboxamide = 5-formamido-1-(5-phospho-D-ribosyl)imidazole-4-carboxamide + (6S)-5,6,7,8-tetrahydrofolate [RHEA:22192]
  10-formyldihydrofolate + 5-amino-1-(5-phospho-beta-D-ribosyl)imidazole-4-carboxamide = 5-formamido-1-(5-phospho-D-ribosyl)imidazole-4-carboxamide + 7,8-dihydrofolate [RHEA:59144]

Not placed at a step:
Other members. Genes: Airc (PELURI_R00680, A0A7L3C0P6)
